L-arginine biosynthesis in Bartonella koehlerae C-29

Class: Amino-acid biosynthesis. Proteins placed by automatic annotation (unreviewed entries).

Sub-pathway: N(2)-acetyl-L-ornithine from L-glutamate
Step 1 of 4: amino-acid N-acetyltransferase (EC 2.3.1.1); glutamate N-acetyltransferase (EC 2.3.1.35). Genes: argJ (O9A_00494, A0A067W9Z2)
  L-glutamate + acetyl-CoA = N-acetyl-L-glutamate + CoA + H(+) [RHEA:24292]
  N(2)-acetyl-L-ornithine + L-glutamate = N-acetyl-L-glutamate + L-ornithine [RHEA:15349]
Step 2 of 4: acetylglutamate kinase (EC 2.7.2.8). Genes: argB (O9A_00358, A0A067WH71)
  N-acetyl-L-glutamate + ATP = N-acetyl-L-glutamyl 5-phosphate + ADP [RHEA:14629]
Step 3 of 4: N-acetyl-gamma-glutamyl-phosphate reductase (EC 1.2.1.38). Genes: argC (O9A_00900, A0A067W551)
  N-acetyl-L-glutamate 5-semialdehyde + phosphate + NADP(+) = N-acetyl-L-glutamyl 5-phosphate + NADPH + H(+) [RHEA:21588]
Step 4 of 4: acetylornithine transaminase (EC 2.6.1.11). Genes: argD (O9A_00398, A0A067WHA8)
  N(2)-acetyl-L-ornithine + 2-oxoglutarate = N-acetyl-L-glutamate 5-semialdehyde + L-glutamate [RHEA:18049]

Sub-pathway: carbamoyl phosphate from bicarbonate
Step 1 of 1: carbamoyl-phosphate synthase (glutamine-hydrolyzing) (EC 6.3.5.5). Genes: carA (O9A_01258, A0A067W4J5)
  hydrogencarbonate + L-glutamine + 2 ATP + H2O = carbamoyl phosphate + L-glutamate + 2 ADP + phosphate + 2 H(+) [RHEA:18633]
  L-glutamine + H2O = L-glutamate + NH4(+) [RHEA:15889]
Step 1 of 1: carbamoyl-phosphate synthase (glutamine-hydrolyzing) (EC 6.3.5.5); carbamoyl-phosphate synthase (ammonia) (EC 6.3.4.16). Genes: carB (O9A_01261, A0A067WFF8)
  hydrogencarbonate + L-glutamine + 2 ATP + H2O = carbamoyl phosphate + L-glutamate + 2 ADP + phosphate + 2 H(+) [RHEA:18633]
  hydrogencarbonate + NH4(+) + 2 ATP = carbamoyl phosphate + 2 ADP + phosphate + 2 H(+) [RHEA:18029]
